Pathway: Inositol phosphate metabolism - Desulfotalea psychrophila
KEGG pathway dps00562
Organism: Desulfotalea psychrophila (Prokaryotes > Bacteria > Thermodesulfobacteriota > Desulfotalea)
Derived from the reference map by orthology, which does not show that the pathway is active here.
Class: Metabolism > Carbohydrate metabolism

[Reactions]
3-Oxopropanoate => Acetyl-CoA. 3-Oxopropanoate + CoA + NAD+ <=> Acetyl-CoA + CO2 + NADH + H+ (R00705, EC 1.2.1.18, 1.2.1.27). Catalysed by malonate-semialdehyde dehydrogenase (acetylating) / methylmalonate-semialdehyde dehydrogenase: DP1915.
3-Oxopropanoate => Acetyl-CoA. 3-Oxopropanoate + CoA + NADP+ <=> Acetyl-CoA + CO2 + NADPH + H+ (R00706, EC 1.2.1.18). Catalysed by malonate-semialdehyde dehydrogenase (acetylating) / methylmalonate-semialdehyde dehydrogenase: DP1915.
Glycerone phosphate => D-Glyceraldehyde 3-phosphate. D-Glyceraldehyde 3-phosphate <=> Glycerone phosphate (R01015, EC 5.3.1.1). Catalysed by triosephosphate isomerase (TIM): DP0100, DP0790.
